A KEGG organism pathway
Organism: Ipomoea triloba (trilobed morning glory) (Eukaryotes > Plants > Eudicots > Morning-glory family)
Genes are placed on KEGG's reference pathway by orthology. The organism may not use every step.

Reactions:
Cadaverine => 5-Aminopentanal. Cadaverine + H2O + Oxygen <=> 5-Aminopentanal + Ammonia + Hydrogen peroxide (R06740, EC 1.4.3.21). Catalysed by primary-amine oxidase: 116001872, 116002835, 115996287, 116025638, 115997457, 116027177, 116027670, 116001130.
L-Phenylalanine <=> Phenylpyruvate. L-Phenylalanine + 2-Oxoglutarate <=> Phenylpyruvate + L-Glutamate (R00694, EC 2.6.1.1, 2.6.1.5, 2.6.1.9). Catalysed by aspartate aminotransferase, chloroplastic: 116007293; tyrosine aminotransferase: 116009845, 116010592, 116011470; histidinol-phosphate aminotransferase: 116014751; aspartate aminotransferase, cytoplasmic: 116006504, 116013312; aspartate aminotransferase, mitochondrial: 116017901, 116010029, 116028800; bifunctional aspartate aminotransferase and glutamate/aspartate-prephenate aminotransferase: 116012860, 115999250.
Putrescine => N-Methylputrescine. S-Adenosyl-L-methionine + Putrescine <=> S-Adenosyl-L-homocysteine + N-Methylputrescine (R01153, EC 2.1.1.53). Catalysed by putrescine N-methyltransferase: 116018934.
N-Methylputrescine => 1-Methylpyrrolinium. N-Methylputrescine + Oxygen + H+ <=> 1-Methylpyrrolinium + Hydrogen peroxide + Ammonia (R04027, EC 1.4.3.21). Catalysed by primary-amine oxidase: 116001872, 116002835, 115996287, 116025638, 115997457, 116027177, 116027670, 116001130.
Tropinone => Tropine. Tropine + NADP+ <=> Tropinone + NADPH + H+ (R02832, EC 1.1.1.206). Catalysed by tropinone reductase I: 116030300, 116030301, 116020512, 116020685, 116020686, 116007355, 116007420, 116007456, 116007637, 116024531, 115996963, 115996964, 115996965, 115996966, 116012161, 116012177, 115998320, 115999298, 116028416, 116000343, 116028733, 116028734, 116000475, 116000525.

Other genes on the map:
116016651: chalcone synthase DIV isoform X1 [K00660; EC 2.3.1.74]
116018898: chalcone synthase E [K00660; EC 2.3.1.74]
116019218: chalcone synthase B [K00660; EC 2.3.1.74]
116020611: chalcone synthase A [K00660; EC 2.3.1.74]
116015093: chalcone synthase B-like [K00660; EC 2.3.1.74]

The pathway described above: Tropane, piperidine and pyridine alkaloid biosynthesis - Ipomoea triloba (trilobed morning glory)
KEGG pathway itr00960
Class: Metabolism > Biosynthesis of other secondary metabolites
